Butanoate metabolism - Poriferisphaera corsica
KEGG pathway pcor00650
Organism: Poriferisphaera corsica (Prokaryotes > Bacteria > Planctomycetota > Poriferisphaera)
Derived from the reference map by orthology, which does not show that the pathway is active here.
Class: Metabolism > Carbohydrate metabolism

Reactions:
* L-Glutamate => 4-Aminobutanoate. L-Glutamate <=> 4-Aminobutanoate + CO2 (R00261, EC 4.1.1.15). Catalysed by glutamate decarboxylase: gadB (KS4_14240).
* Succinate <=> Fumarate. Quinone + Succinate <=> Hydroquinone + Fumarate (R02164, EC 1.3.5.1). Catalysed by succinate dehydrogenase flavoprotein subunit: frdA (KS4_22920); succinate dehydrogenase iron-sulfur subunit: frdB (KS4_22930); succinate dehydrogenase cytochrome b subunit: sdhC (KS4_22910).
* Pyruvate => (S)-2-Acetolactate. (S)-2-Acetolactate + CO2 <=> 2 Pyruvate (R00226, EC 2.2.1.6). Catalysed by acetolactate synthase I/II/III large subunit: ilvB (KS4_06290); acetolactate synthase I/III small subunit: ilvH (KS4_24530).
* (S)-2-Acetolactate => (R)-Acetoin. (S)-2-Acetolactate <=> (R)-Acetoin + CO2 (R02948, EC 4.1.1.5). Catalysed by acetolactate decarboxylase: aldB_1 (KS4_36180), aldB_2 (KS4_36230).
* Pyruvate => Acetyl-CoA. 2 Reduced ferredoxin + Acetyl-CoA + CO2 + 2 H+ <=> 2 Oxidized ferredoxin + Pyruvate + CoA (R01196, EC 1.2.7.1, 1.2.7.11). Catalysed by 2-oxoglutarate/2-oxoacid ferredoxin oxidoreductase subunit alpha: korA (KS4_21480); 2-oxoglutarate/2-oxoacid ferredoxin oxidoreductase subunit beta: korB (KS4_21470); pyruvate-ferredoxin/flavodoxin oxidoreductase: nifJ (KS4_13300).
* Glutaconyl-1-CoA => Crotonoyl-CoA. Glutaconyl-1-CoA <=> Crotonoyl-CoA + CO2 (R03028, EC 1.3.8.6, 7.2.4.5). Catalysed by carboxybiotin decarboxylase: gcdB (KS4_34660); glutaconyl-CoA/methylmalonyl-CoA decarboxylase subunit gamma: KS4_34670; glutaconyl-CoA/methylmalonyl-CoA decarboxylase subunit delta: KS4_34680.

Compounds on the reference map, across all species:
Pyruvate; Acetyl-CoA; L-Glutamate; 2-Oxoglutarate; Succinate; Succinyl-CoA; Fumarate; Methanol; Butanoyl-CoA; Acetoacetate; Acetone; Succinate semialdehyde; Butanoic acid; Acetoacetyl-CoA; 4-Aminobutanoate; (S)-3-Hydroxy-3-methylglutaryl-CoA; (R)-Malate; Diacetyl; (R)-Acetoin; Crotonoyl-CoA; 4-Hydroxybutanoic acid; (R)-3-Hydroxybutanoate; (S)-3-Hydroxybutanoyl-CoA; Maleic acid; Butanal; (S)-Acetoin; Propan-2-ol; Vinylacetyl-CoA; Glutaconyl-1-CoA; Butanoylphosphate; 2-Hydroxyglutarate; (R,R)-Butane-2,3-diol; (S,S)-Butane-2,3-diol; 2-Hydroxyglutaryl-CoA; (R)-3-Hydroxybutanoyl-CoA; (R)-3-((R)-3-Hydroxybutanoyloxy)butanoate; (S)-2-Acetolactate; 1-Butanol; Poly-beta-hydroxybutyrate; 3-Butynoate; 3-Butyn-1-al; 3-Butyn-1-ol; 4-Hydroxybutyryl-CoA; Methyl acetate; meso-2,3-Butanediol; Propane; Butane

Related pathways:
* Glycolysis / Gluconeogenesis; Citrate cycle (TCA cycle); Alanine, aspartate and glutamate metabolism; Arginine and proline metabolism; Pyruvate metabolism; Vitamin B6 metabolism
